MapMan bin: Nucleotide metabolism > pyrimidines > ribonucleotide anabolism > dihydroorotate dehydrogenase
Species: Arabidopsis thaliana
Database: MapMan bin assignment (Mercator4 X4, Ensembl Plants 39)
Identifier: 6.2.1.4
Parent bin: Nucleotide metabolism > pyrimidines > ribonucleotide anabolism

Genes assigned to this bin (1):
- PYRD (pyrimidine d)
